Gut microbiome atlas model msp_0616: Starch and sucrose metabolism
Organism: Prevotella buccae (metagenomic species pangenome msp_0616)
21 reactions.
The model file names no subsystems; reactions are grouped by the subsystem or pathway that their identifiers have in BiGG, VMH, KEGG or MetaCyc, so a group may be only a fragment of its pathway.

1. beta-D-Glucoside glucohydrolase, EC 3.2.1.21
   H2O + CELB → 2 beta-D-Glucose  (cytosol)

2. 1,4-beta-D-Glucan glucohydrolase, EC 3.2.1.74, 3.2.1.21
   H2O + CELB → 2 D-Glucose  (cytosol)

3. Cellobiose:orthophosphate alpha-D-glucosyltransferase, EC 2.4.1.20
   Phosphate + H+ + CELB ⇌ D-Glucose + Glucose-1-phosphate  (cytosol)

4. alpha,alpha-Trehalose:orthophosphate beta-D-glucosyltransferase, EC 2.4.1.64
   Phosphate + H+ + TRHL ⇌ D-Glucose + beta-D-Glucose 1-phosphate  (cytosol)

5. Amylomaltase (maltotriose), EC 2.4.1.25
   Maltose + Amylotriose ⇌ D-Glucose + Maltotetraose  (cytosol)

6. Amylomaltase (maltotetraose), EC 2.4.1.25
   Maltose + Maltotetraose ⇌ D-Glucose + Maltopentaose  (cytosol)

7. Amylomaltase (maltopentaose), EC 2.4.1.25
   Maltose + Maltopentaose ⇌ D-Glucose + Maltohexaose  (cytosol)

8. beta-D-Glucose 1-phosphate 1,6-phosphomutase, EC 5.4.2.6
   beta-D-Glucose 1-phosphate ⇌ beta-D-Glucose 6-phosphate  (cytosol)

9. ATP:alpha-D-glucose-1-phosphate adenyltransferase, EC 2.7.7.27
   ATP + Glucose-1-phosphate ⇌ PPi + ADPglucose  (cytosol)

10. 1,4-alpha-D-Glucan:orthophosphate alpha-D-glucosyltransferase, EC 2.4.1.1
   Phosphate + H+ + Starch ⇌ Glucose-1-phosphate + Amylose  (cytosol)

11. UDP-D-glucuronate carboxy-lyase, EC 4.1.1.35
   H+ + UDPglucuronate ⇌ CO2 + UDP-xylose  (cytosol)

12. UDPglucuronate 4-epimerase, EC 5.1.3.6
   UDPglucuronate ⇌ UDPgalacturonate  (cytosol)

13. Protein-N(pai)-phosphohistidine:sugar N(pai)-phosphotransferase, EC 2.7.1.69
   H+ + Sucrose + Protein N-pros-phosphohistidine → 6-Phosphosucrose + Protein histidine  (cytosol)

14. Sucrose 6-phosphate fructohydrolase, EC 3.2.1.26
   H2O + 6-Phosphosucrose → D-glucose-6-phosphate + D-Fructose  (cytosol)

15. Dextrin 6-alpha-D-glucanohydrolase, EC 3.2.1.33
   H2O + Starch → D-Glucose + Amylose  (cytosol)

16. Cyclomaltodextrin dextrin-hydrolase (decyclizing), EC 3.2.1.54
   H2O + Cyclomaltodextrin → Maltodextrin  (cytosol)

17. D-Glucoside glucohydrolase, EC 3.2.1.21
   H2O + D-Glucoside → D-Glucose + ROH  (cytosol)

18. rxn11965, EC 2.7.1.69
   H+ + TRHL + Protein N-pros-phosphohistidine → Trehalose 6-phosphate + Protein histidine  (cytosol)

19. 1,4-alpha-D-Glucan maltohydrolase, EC 3.2.1.2
   Starch → 4 D-Glucose + Maltose  (cytosol)

20. alpha-D-Glucoside glucohydrolase, EC 3.2.1.20
   H2O + Maltose → 2 D-Glucose  (cytosol)

21. Protein-N(pai)-phosphohistidine:sugar N(pai)-phosphotransferase, EC 2.7.1.69
   H+ + Maltose + Protein N-pros-phosphohistidine → maltose-6-phosphate + Protein histidine  (cytosol)